Pathway: Cornified envelope formation - Zea mays (maize)
KEGG pathway zma04382
Organism: Zea mays (maize) (Eukaryotes > Plants > Monocots > Grass family)
Derived from the reference map by orthology, which does not show that the pathway is active here.
Class: Organismal Systems > Development and regeneration

## Genes
100191189: uncharacterized protein LOC100191189 [K04382; EC 3.1.3.16]
100191387: uncharacterized protein LOC100191387 [K04354]
100191902: uncharacterized protein LOC100191902 [K04382; EC 3.1.3.16]
100191991: serine/threonine protein phosphatase regulatory subunit Bbeta isoform [K04354]
100193352: 3-ketodihydrosphingosine reductase precursor [K04708; EC 1.1.1.102]
100193694: uncharacterized protein LOC100193694 [K04354]
100272642: uncharacterized protein LOC100272642 [K04382; EC 3.1.3.16]
100272765: putative serine/threonine protein phosphatase superfamily protein [K04382; EC 3.1.3.16]
100273101: putative serine/threonine protein phosphatase superfamily protein [K04382; EC 3.1.3.16]
100273799: uncharacterized protein LOC100273799 [K11584]
100279229: uncharacterized protein LOC100279229 [K11583]
100279581: uncharacterized protein LOC100279581 [K11584]
100279734: uncharacterized protein LOC100279734 [K11584]
100279895: uncharacterized proteinLOC100279895 [K17108; EC 3.2.1.45]
100280472: uncharacterized protein LOC100280472 [K11584]
100281549: serine palmitoyltransferase 1 [K00654; EC 2.3.1.50]
100281610: uncharacterized protein LOC100281610 [K11584]
100282302: uncharacterized protein LOC100282302 [K04382; EC 3.1.3.16]
100282304: uncharacterized protein LOC100282304 [K11583]
100282573: serine palmitoyltransferase 2 [K00654; EC 2.3.1.50]
100282594: uncharacterized protein LOC100282594 [K11584]
100282834: PP2Ac-5 - Phosphatase 2A isoform 5 belonging to family 2 [K04382; EC 3.1.3.16]
100283785: uncharacterized protein LOC100283785 [K03456]
100283820: uncharacterized protein LOC100283820 [K04382; EC 3.1.3.16]
100285632: uncharacterized protein LOC100285632 [K00654; EC 2.3.1.50]
100381284: putative serine/threonine protein phosphatase superfamily protein [K04382; EC 3.1.3.16]
100382877: uncharacterized protein LOC100382877 [K11584]
100383125: uncharacterized protein LOC100383125 [K04354]
100383610: uncharacterized protein LOC100383610 [K04354]
100384036: uncharacterized protein LOC100384036 precursor [K04708; EC 1.1.1.102]
100384234: uncharacterized protein LOC100384234 [K11583]
100501635: uncharacterized protein LOC100501635 [K11584]
103626168: probable serine/threonine protein phosphatase 2A regulatory subunit B''delta [K11583]
103628994: serine/threonine protein phosphatase 2A 57 kDa regulatory subunit B' theta isoform [K11584]
103630073: serine/threonine protein phosphatase 2A 57 kDa regulatory subunit B' kappa isoform [K11584]
103633646: long chain base biosynthesis protein 1a-like [K00654; EC 2.3.1.50]
103638140: serine/threonine-protein phosphatase 2A 65 kDa regulatory subunit [K03456]
103641393: probable serine/threonine-protein phosphatase 2A regulatory subunit B'' subunit TON2 [K11583]
103643458: probable serine/threonine protein phosphatase 2A regulatory subunit B''delta isoform X1 [K11583]
103644573: serine/threonine-protein phosphatase PP1 isozyme 1 [K04382; EC 3.1.3.16]
103646298: serine/threonine protein phosphatase 2A 57 kDa regulatory subunit B' theta isoform [K11584]
103646898: long chain base biosynthesis protein 1a [K00654; EC 2.3.1.50]
103647301: non-lysosomal glucosylceramidase isoform X1 [K17108; EC 3.2.1.45]
103647325: serine/threonine protein phosphatase 2A 57 kDa regulatory subunit B' theta isoform [K11584]
103647628: serine/threonine protein phosphatase 2A 57 kDa regulatory subunit B' alpha isoform [K11584]
103648713: LOW QUALITY PROTEIN: long chain base biosynthesis protein 2a [K00654; EC 2.3.1.50]
103652830: non-lysosomal glucosylceramidase isoform X1 [K17108; EC 3.2.1.45]
103652945: long chain base biosynthesis protein 2a isoform X1 [K00654; EC 2.3.1.50]
103654575: long chain base biosynthesis protein 1a-like [K00654; EC 2.3.1.50]
103655347: long chain base biosynthesis protein 1a [K00654; EC 2.3.1.50]
732740: uncharacterized protein LOC732740 [K03456]
732780: long chain base biosynthesis protein 2d [K00654; EC 2.3.1.50]
732821: protein phosphatase 2A regulatory subunit B' [K11584]
